Organism: Sphingobacterium olei. Proteins placed by automatic annotation (unreviewed entries).

Member: starch synthase (EC 2.4.1.21). Genes: glgA (FAZ15_19675, A0A4U0NCN5)
  [(1->4)-alpha-D-glucosyl](n) + ADP-alpha-D-glucose = [(1->4)-alpha-D-glucosyl](n+1) + ADP + H(+) [RHEA:18189]
Other members. Genes: glgB (FAZ15_19670, A0A4U0NCU6)

Pathway: glycogen biosynthesis (glycan biosynthesis) in Sphingobacterium olei.
